# Serotonergic synapse - Enhydra lutris kenyoni (northern sea otter)
KEGG pathway elk04726
Organism: Enhydra lutris kenyoni (northern sea otter) (Eukaryotes > Animals > Mammals > Carnivora)
Projected from a reference pathway through KEGG orthologs, so not all of it need apply to this organism.
Class: Organismal Systems > Nervous system

## Interactions and regulation (reference wiring, genes placed by orthology)
Key: -> activation, -| inhibition, => induced expression, =| repressed expression, --- binding, -+- dissociation, ..> indirect effect, -/- lost interaction, ... state change.
Calcium cation -> 111148061 [TRPC1]
Serotonin -> 111143984 [HTR2]/111147086 [HTR2]/111160970 [HTR2]
111143984 [HTR2]/111147086 [HTR2]/111160970 [HTR2] -> 111153498 [GNAQ]
111153498 [GNAQ] -> 111141432 [PLCB] group (111141432 [PLCB], 111141620 [PLCB], 111150005 [PLCB], 111162302 [PLCB])
111141432 [PLCB] group -> D-myo-Inositol 1,4,5-trisphosphate
D-myo-Inositol 1,4,5-trisphosphate -> ITPR1/ITPR2/ITPR3
Serotonin -> 111150908 [HTR3]/111153895 [HTR3]; 111141197 [HTR4]/111154829 [HTR6]/111145302 [HTR7]; 111147801 [HTR1] group (111147801 [HTR1], 111151215 [HTR1], 111154811 [HTR1], 111156977 [HTR1], 111158786 [HTR1])
111143984 [HTR2]/111147086 [HTR2]/111160970 [HTR2] -> 111159674 [CACNA1C] group (111159674 [CACNA1C], 111143738 [CACNA1D], 111150407 [CACNA1F], 111150995 [CACNA1S])
111153498 [GNAQ] -> 111140157 [PLA2G4] group (111140157 [PLA2G4], 111140619 [PLA2G4], 111150782 [PLA2G4], 111160468 [PLA2G4], 111162039 [PLA2G4])
111147801 [HTR1] group -> GNAI3 group (GNAI3, GNB5, GNG14, 111143783 [GNAI], 111155312 [GNAI], 111157367 [GNAO], 111154601 [GNB1], 111145586 [GNB2], 111159773 [GNB3], 111148588 [GNB4], 111159618 [GNG2], 111149566 [GNG3], 111160502 [GNG4], 111143000 [GNG5], 111161718 [GNG7], 111160835 [GNG8], 111145828 [GNG10], 111147333 [GNG11], 111142967 [GNG12], 111156207 [GNG13], 111147281 [GNGT1], 111151818 [GNGT2])
GNAI3 group -> 111141432 [PLCB] group; KCNJ3 group (KCNJ3, KCNJ6, KCNJ9, KCNJ5)
GNAI3 group -| 111162543 [CACNA1A]/111145672 [CACNA1B]; 111155044 [ADCY5]
111141197 [HTR4]/111154829 [HTR6]/111145302 [HTR7] -> 111141312 [GNAS]/111141614 [GNAS]
111141312 [GNAS]/111141614 [GNAS] -> 111155044 [ADCY5]
Diacylglycerol -> 111158087 [PRKCA]/111162208 [PRKCB]/111139613 [PRKCG]
Calcium cation -> 111158087 [PRKCA]/111162208 [PRKCB]/111139613 [PRKCG]
111145816 [PTGS1]/111150791 [PTGS2] -| 111155044 [ADCY5] (indirect effect)
111158087 [PRKCA]/111162208 [PRKCB]/111139613 [PRKCG] -| 111144607 [CASP3]
Calcium cation -> 111140316 [HRAS]/111159984 [KRAS]/111143238 [NRAS]; 111140958 [DUSP1] (indirect effect)
111140958 [DUSP1] -| 111142759 [ERK]/111162236 [ERK] (dephosphorylation)
111142759 [ERK]/111162236 [ERK] -> 111158087 [PRKCA]/111162208 [PRKCB]/111139613 [PRKCG]
111140316 [HRAS]/111159984 [KRAS]/111143238 [NRAS] -> 111150582 [ARAF]/111151941 [BRAF]/111144322 [RAF1]
111150582 [ARAF]/111151941 [BRAF]/111144322 [RAF1] -> 111153158 [MAP2K1]
111153158 [MAP2K1] -> 111142759 [ERK]/111162236 [ERK] (phosphorylation)
111157928 [RAPGEF3] -> 3',5'-Cyclic AMP
3',5'-Cyclic AMP -> 111143399 [PKA]/111162516 [PKA]

## Genes
111150422: amine oxidase [flavin-containing] A [K00274; EC 1.4.3.4]
111150485: amine oxidase [flavin-containing] B [K00274; EC 1.4.3.4]
ALOX12 (111161172): arachidonate 12-lipoxygenase, 12S-type [K00458; EC 1.13.11.31]
ALOX15 (111161195): LOW QUALITY PROTEIN: arachidonate 15-lipoxygenase [K00460; EC 1.13.11.33]
ALOX5 (111144974): arachidonate 5-lipoxygenase isoform X1 [K00461; EC 1.13.11.34]
111142174: tryptophan 5-hydroxylase 2 isoform X1 [K00502; EC 1.14.16.4]
111150060: tryptophan 5-hydroxylase 1 [K00502; EC 1.14.16.4]
111145816: prostaglandin G/H synthase 1 isoform X1 [K00509; EC 1.14.99.1]
111157035: aromatic-L-amino-acid decarboxylase isoform X1 [K01593; EC 4.1.1.28, 4.1.1.105]
111144607: caspase-3 [K02187; EC 3.4.22.56]
111158087: protein kinase C alpha type isoform X1 [K02677; EC 2.7.11.13]
111140316: GTPase HRas isoform X1 [K02833]
111147801: 5-hydroxytryptamine receptor 1 [K04153]
111151215: 5-hydroxytryptamine receptor 1 [K04153]
111154811: 5-hydroxytryptamine receptor 1 [K04153]
111156977: 5-hydroxytryptamine receptor 1 [K04153]
111158786: 5-hydroxytryptamine receptor 1 [K04153]
111143984: 5-hydroxytryptamine receptor 2B [K04157]
111147086: 5-hydroxytryptamine receptor 2A [K04157]
111160970: 5-hydroxytryptamine receptor 2C [K04157]
111141197: 5-hydroxytryptamine receptor 4 [K04160]
111154829: 5-hydroxytryptamine receptor 6 [K04162]
111145302: 5-hydroxytryptamine receptor 7 [K04163]
111162543: voltage-dependent calcium channel P/Q type alpha-1A [K04344]
111143399: cAMP-dependent protein kinase catalytic subunit beta isoform X1 [K04345; EC 2.7.11.11]
111162516: cAMP-dependent protein kinase catalytic subunit alpha isoform X1 [K04345; EC 2.7.11.11]
111142967: guanine nucleotide-binding protein G(I)/G(S)/G(O) subunit gamma-12 [K04347]
GNG14 (111162432): uncharacterized LOC105372280 homolog [K04347]
111151941: serine/threonine-protein kinase B-raf isoform X1 [K04365; EC 2.7.11.1]
111144322: RAF proto-oncogene serine/threonine-protein kinase isoform X1 [K04366; EC 2.7.11.1]
111153158: dual specificity mitogen-activated protein kinase kinase 1 [K04368; EC 2.7.12.2]
111142759: mitogen-activated protein kinase 1 [K04371; EC 2.7.11.24]
111162236: LOW QUALITY PROTEIN: mitogen-activated protein kinase 3 [K04371; EC 2.7.11.24]
APP (111152475): amyloid beta A4 protein isoform X1 [K04520]
111157367: guanine nucleotide-binding protein G(o) subunit alpha [K04534]
111154601: guanine nucleotide-binding protein G(I)/G(S)/G(T) subunit beta-1 [K04536]
111145586: guanine nucleotide-binding protein G(I)/G(S)/G(T) subunit beta-2 isoform X1 [K04537]
111148588: guanine nucleotide-binding protein subunit beta-4 [K04538]
GNB5 (111140421): guanine nucleotide-binding protein subunit beta-5 [K04539]
111149566: guanine nucleotide-binding protein G(I)/G(S)/G(O) subunit gamma-3 [K04540]
111160502: guanine nucleotide-binding protein G(I)/G(S)/G(O) subunit gamma-4 [K04541]
111143000: guanine nucleotide-binding protein G(I)/G(S)/G(O) subunit gamma-5 [K04542]
111161718: guanine nucleotide-binding protein G(I)/G(S)/G(O) subunit gamma-7 [K04543]
111160835: guanine nucleotide-binding protein G(I)/G(S)/G(O) subunit gamma-8 [K04544]
111145828: guanine nucleotide-binding protein G(I)/G(S)/G(O) subunit gamma-10 [K04545]
111147333: guanine nucleotide-binding protein G(I)/G(S)/G(O) subunit gamma-11 [K04546]
111156207: guanine nucleotide-binding protein G(I)/G(S)/G(O) subunit gamma-13 [K04547]
111147281: guanine nucleotide-binding protein G(T) subunit gamma-T1 [K04548]
111151818: guanine nucleotide-binding protein G(I)/G(S)/G(O) subunit gamma-T2 [K04549]
GNAI3 (111143343): guanine nucleotide-binding protein G(k) subunit alpha [K04630]
111143783: guanine nucleotide-binding protein G(i) subunit alpha-2 [K04630]
111155312: guanine nucleotide-binding protein G(i) subunit alpha-1 [K04630]
111141312: neuroendocrine secretory protein 55 [K04632]
111141614: LOW QUALITY PROTEIN: guanine nucleotide-binding protein G(s) subunit alpha isoforms XLas [K04632]
111153498: guanine nucleotide-binding protein G(q) subunit alpha [K04634]
111150908: 5-hydroxytryptamine receptor 3E-like isoform X1 [K04819]
111153895: 5-hydroxytryptamine receptor 3B isoform X1 [K04819]
111145672: voltage-dependent calcium channel N type alpha-1B [K04849]
111159674: voltage-dependent calcium channel L type alpha-1C [K04850]
111143738: voltage-dependent calcium channel L type alpha-1D [K04851]
111150407: voltage-dependent calcium channel L type alpha-1F [K04853]
111150995: voltage-dependent calcium channel L type alpha-1S [K04857]
KCND2 (111152009): potassium voltage-gated channel Shal-related subfamily D member 2 [K04892]
111158908: potassium intermediate/small conductance calcium-activated channel subfamily N member 2 [K04943]
ITPR1 (111144005): inositol 1,4,5-triphosphate receptor type 1 [K04958]
ITPR2 (111159979): inositol 1,4,5-triphosphate receptor type 2 [K04959]
ITPR3 (111152507): inositol 1,4,5-triphosphate receptor type 3 [K04960]
111148061: short transient receptor potential channel 1 isoform X1 [K04964]
KCNJ3 (111143157): G protein-activated inward rectifier potassium channel 1 [K04997]
KCNJ5 (111153936): G protein-activated inward rectifier potassium channel 4 [K04999]
KCNJ6 (111155756): G protein-activated inward rectifier potassium channel 2 [K05000]
KCNJ9 (111139030): G protein-activated inward rectifier potassium channel 3 [K05002]
111151547: sodium-dependent serotonin transporter [K05037]
GABRB2 (111141129): LOW QUALITY PROTEIN: gamma-aminobutyric acid receptor subunit beta-2 [K05181]
GABRB1 (111149058): gamma-aminobutyric acid receptor subunit beta-1 isoform X1 [K05181]
GABRB3 (111161915): gamma-aminobutyric acid receptor subunit beta-3 isoform X1 [K05181]
111141432: 1-phosphatidylinositol 4,5-bisphosphate phosphodiesterase beta-1 [K05858; EC 3.1.4.11]
111141620: 1-phosphatidylinositol 4,5-bisphosphate phosphodiesterase beta-4 isoform X1 [K05858; EC 3.1.4.11]
111150005: 1-phosphatidylinositol 4,5-bisphosphate phosphodiesterase beta-3 isoform X1 [K05858; EC 3.1.4.11]
111162302: 1-phosphatidylinositol 4,5-bisphosphate phosphodiesterase beta-2 isoform X1 [K05858; EC 3.1.4.11]
111144935: cytochrome P450 2C41-like isoform X1 [K07413; EC 1.14.14.1]
111144947: cytochrome P450 2C21 isoform X1 [K07413; EC 1.14.14.1]
111157504: cytochrome P450 2D15 isoform X1 [K07414; EC 1.14.14.1]
111143525: cytochrome P450 2J2 [K07418; EC 1.14.14.1, 1.14.14.73, 1.14.14.74, 1.14.14.75]
111143307: cytochrome P450 4X1-like [K07428; EC 1.14.14.1]
111159773: guanine nucleotide-binding protein G(I)/G(S)/G(T) subunit beta-3 [K07825]
111159618: guanine nucleotide-binding protein G(I)/G(S)/G(O) subunit gamma-2 isoform X1 [K07826]
111159984: GTPase KRas isoform X1 [K07827]
111143238: GTPase NRas [K07828]
111157928: Rap guanine nucleotide exchange factor 3 [K08014]
111161187: arachidonate 12-lipoxygenase (R-type) [K08021; EC 1.13.11.-]
ALOX15B (111161159): arachidonate 15-lipoxygenase B isoform X1 [K08022; EC 1.13.11.33, 1.13.11.-]
111155044: adenylate cyclase type 5 [K08045; EC 4.6.1.1]
111145222: synaptic vesicular amine transporter [K08155]
111157071: chromaffin granule amine transporter [K08155]
111150582: serine/threonine-protein kinase A-Raf isoform X1 [K08845; EC 2.7.11.1]
111150791: prostaglandin G/H synthase 2 [K11987; EC 1.14.99.1]
111140157: LOW QUALITY PROTEIN: cytosolic phospholipase A2 epsilon [K16342; EC 3.1.1.4]
111140619: cytosolic phospholipase A2 delta [K16342; EC 3.1.1.4]
111150782: cytosolic phospholipase A2 [K16342; EC 3.1.1.4]
111160468: cytosolic phospholipase A2 zeta [K16342; EC 3.1.1.4]
111162039: cytosolic phospholipase A2 beta-like isoform X1 [K16342; EC 3.1.1.4]
111162208: protein kinase C beta type isoform X1 [K19662; EC 2.7.11.13]
111139613: protein kinase C gamma type [K19663; EC 2.7.11.13]
111140958: dual specificity protein phosphatase 1 [K21278; EC 3.1.3.16, 3.1.3.48]
